Ornithine biosynthesis

Organism: Humulus lupulus var. lupulus
Source: Plant Reactome R-HLP-1119539; GO: L-ornithine biosynthetic process (GO:0006592)

Inferred computationally, by protein orthology, from the curated rice pathway; names of forms and residue numbers follow that pathway's proteins.

Part of: Amino acid biosynthesis

Steps in order:

(1) Conversion of NAcGlu to N-acetylglutamyl phosphate
Reaction: NAcGlu + ATP => N-acetylglutamyl-phosphate + ADP
Compartment: plastid stroma
Catalysed by: HUMLU_pri_000041F.g117.t1, acetylglutamate kinase activity (EC 2.7.2.8)
Where:
  NAcGlu = N-acetyl-L-glutamic acid
  N-acetylglutamyl-phosphate = N-acetyl-L-gamma-glutamyl phosphate
Leads to: step 2

(2) Conversion of N-acetylglutamyl phosphate to N-acetyl-L-glutamate-5-semialdehyde
Reaction: N-acetylglutamyl-phosphate + NADPH => N-acetyl-L-glutamate 5-semialdehyde + NADP+ + Pi
Compartment: plastid stroma
Catalysed by: Homologues of N-acetyl-gamma-glutamyl-phosphate reductase, N-acetyl-gamma-glutamyl-phosphate reductase (NADP+) activity (EC 1.2.1.38)
Where:
  N-acetyl-L-glutamate 5-semialdehyde = 2-acetamido-5-oxopentanoic acid
  Homologues of N-acetyl-gamma-glutamyl-phosphate reductase = any of HUMLU_pri_002384F.g21.t1, HUMLU_pri_002351F.g8.t2
Leads to: step 3

(3) Conversion of L-Glu to N-acetyl-L-ornithine
Reaction: L-Glu + N-acetyl-L-glutamate 5-semialdehyde => N-acetyl-L-ornithine + 2OG
Compartment: plastid stroma
Catalysed by: Homologues of acetylornithine transaminase, aspartate-semialdehyde dehydrogenase (NADP+) activity (EC 1.2.1.11)
Where:
  L-Glu = L-glutamate(1-)
  N-acetyl-L-ornithine = N(2)-acetyl-L-ornithine
  2OG = 2-oxoglutarate(2-)
  Homologues of acetylornithine transaminase = any of HUMLU_pri_005455F.g7.t1, HUMLU_pri_009476F.g2.t1
Leads to: step 4
Leads on, in another pathway, to: Synthesis of L-Ornithine catalyzed by acetyltransferase (in Arginine biosynthesis)

(4) Synthesis of L-Ornithine catalyzed by deacetylase
Reaction: N-acetyl-L-ornithine + H2O => L-Orn + CH3COO-
Compartment: plastid stroma
Catalysed by: HUMLU_pri_000336F.g34.t3, acetylornithine deacetylase activity (EC 3.5.1.16)
Where:
  L-Orn = L-ornithinium(1+)
  CH3COO- = acetic acid
Leads on, in another pathway, to: ornithine carbamoyltransferase (in Proline biosynthesis V (from arginine)); Conversion of L-Ornithine to L-citrulline (in Arginine biosynthesis); ornithine carbamoyltransferase (L-ornithine to L-citrulline) (in Citrulline biosynthesis)

Members (6): HUMLU_pri_000041F.g117.t1, HUMLU_pri_000336F.g34.t3, HUMLU_pri_002351F.g8.t2, HUMLU_pri_002384F.g21.t1, HUMLU_pri_005455F.g7.t1, HUMLU_pri_009476F.g2.t1